Pathway: Novobiocin biosynthesis - Dyella thailandensis
KEGG pathway dtd00401
Organism: Dyella thailandensis (Prokaryotes > Bacteria > other Gammaproteobacteria > Dyella)
Genes are placed on KEGG's reference pathway by orthology. The organism may not use every step.
Only part of this genome's gene assignments is listed here.
Class: Metabolism > Biosynthesis of other secondary metabolites

Reactions:
- L-Tyrosine <=> 3-(4-Hydroxyphenyl)pyruvate. L-Tyrosine + 2-Oxoglutarate <=> 3-(4-Hydroxyphenyl)pyruvate + L-Glutamate (R00734, EC 2.6.1.9). Catalysed by histidinol-phosphate aminotransferase: hisC (ACQVBX_04475).
